Pathway: Cobalamin transport and metabolism - Sphingomonas lutea
KEGG pathway slut04980
Organism: Sphingomonas lutea (Prokaryotes > Bacteria > Alphaproteobacteria > Sphingomonas)
Genes are placed on KEGG's reference pathway by orthology. The organism may not use every step.
Only part of this genome's gene assignments is listed here.
Class: Organismal Systems > Digestive system

## Interactions and regulation (reference wiring, genes placed by orthology)
H9L13_00900 [MMAB] activates Cob(II)alamin by binding.
Cobamide coenzyme activates scpA.

## Genes
metH (H9L13_11760): methionine synthase [K00548; EC 2.1.1.13]
H9L13_11765: homocysteine S-methyltransferase family protein [K00548; EC 2.1.1.13]
H9L13_00900: cob(I)yrinic acid a,c-diamide adenosyltransferase [K00798; EC 2.5.1.17]
scpA (H9L13_04550): methylmalonyl-CoA mutase [K01847; EC 5.4.99.2]
